Galactose metabolism in Streptomyces qinglanensis CGMCC 4 6825
Subsystem of EMBL GEMs Streptomyces qinglanensis CGMCC 4 6825, a genome-scale metabolic model of Streptomyces qinglanensis CGMCC 4 6825. It holds 3 reactions and 1 gene.
The model file names no subsystems; reactions are grouped by the subsystem or pathway that their identifiers have in BiGG, VMH, KEGG or MetaCyc, so a group may be only a fragment of its pathway.

1. Galactose 1 phosphate uridylyltransferase, EC 2.7.7.64
   Alpha-D-Galactose 1-phosphate + H+ + UTP <=> Diphosphate + UDPgalactose  (cytosol)
   Genes: WP_075002343.1

2. Beta-glucuronidase (tryptophanyl)
   H2O + Tryptophanyl-beta-D-glucuronide => D-Glucuronate + H+ + L-Tryptophan  (cytosol)

3. Glucuronosyltransferase (tryptophanyl)
   L-Tryptophan + UDP-D-glucuronate <=> UDP + Tryptophanyl-beta-D-glucuronide  (cytosol)